S-methyl-5'-thioadenosine phosphorylase (Mtap, UniProt Q9V813)

Organism: Drosophila melanogaster
EC: 2.4.2.28
Copies in the complex: 3

Reactions catalysed:
5'-Methylthioadenosine + Phosphate => 5-Methylthioribose 1-phosphate + L-Methionine

Function:
Catalyzes the reversible phosphorylation of S-methyl-5'-thioadenosine (MTA) to adenine and 5-methylthioribose-1-phosphate. Involved in the breakdown of MTA, a major by-product of polyamine biosynthesis. Responsible for the first step in the methionine salvage pathway after MTA has been generated from S-adenosylmethionine. Has broad substrate specificity with 6-aminopurine nucleosides as preferred substrates.